A KEGG organism pathway
Organism: Pteropus vampyrus (large flying fox) (Eukaryotes > Animals > Mammals > Chiroptera)
Projected from a reference pathway through KEGG orthologs, so not all of it need apply to this organism.

[Reaction sequence 1]
1) L-Leucine <=> 4-Methyl-2-oxopentanoate. L-Leucine + 2-Oxoglutarate <=> 4-Methyl-2-oxopentanoate + L-Glutamate (R01090, EC 2.6.1.42). Catalysed by branched-chain amino acid aminotransferase: BCAT1 (105294110), BCAT2 (105301798), 105310860.
2) 4-Methyl-2-oxopentanoate + Enzyme N6-(lipoyl)lysine => [Dihydrolipoyllysine-residue (2-methylpropanoyl)transferase] S-(3-methylbutanoyl)dihydrolipoyllysine. 4-Methyl-2-oxopentanoate + Thiamin diphosphate <=> 3-Methyl-1-hydroxybutyl-ThPP + CO2 (R07601, EC 1.2.4.4). Catalysed by 2-oxoisovalerate dehydrogenase E1 component subunit alpha: BCKDHA (105307957); 2-oxoisovalerate dehydrogenase E1 component subunit beta: BCKDHB (105295311). Then: 3-Methyl-1-hydroxybutyl-ThPP + Enzyme N6-(lipoyl)lysine <=> [Dihydrolipoyllysine-residue (2-methylpropanoyl)transferase] S-(3-methylbutanoyl)dihydrolipoyllysine + Thiamin diphosphate (R07602, EC 1.2.4.4). Catalysed by 2-oxoisovalerate dehydrogenase E1 component subunit alpha: BCKDHA; 2-oxoisovalerate dehydrogenase E1 component subunit beta: BCKDHB.
3) [Dihydrolipoyllysine-residue (2-methylpropanoyl)transferase] S-(3-methylbutanoyl)dihydrolipoyllysine => 3-Methylbutanoyl-CoA + Enzyme N6-(dihydrolipoyl)lysine. 3-Methylbutanoyl-CoA + Enzyme N6-(dihydrolipoyl)lysine <=> CoA + [Dihydrolipoyllysine-residue (2-methylpropanoyl)transferase] S-(3-methylbutanoyl)dihydrolipoyllysine (R04097, EC 2.3.1.168). Catalysed by 2-oxoisovalerate dehydrogenase E2 component (dihydrolipoyl transacylase): DBT (105297597).
4) Enzyme N6-(dihydrolipoyl)lysine => Enzyme N6-(lipoyl)lysine. Enzyme N6-(dihydrolipoyl)lysine + NAD+ <=> Enzyme N6-(lipoyl)lysine + NADH + H+ (R07618, EC 1.8.1.4). Catalysed by dihydrolipoyl dehydrogenase: DLD (105300320).
5) From the product of step 3: 3-Methylbutanoyl-CoA => 3-Methylcrotonyl-CoA. 3-Methylbutanoyl-CoA + FAD <=> 3-Methylcrotonyl-CoA + FADH2 (R04095, EC 1.3.8.4, 1.3.8.7). Catalysed by acyl-CoA dehydrogenase: ACADM (105289038); isovaleryl-CoA dehydrogenase: IVD (105288631).
6) 3-Methylcrotonyl-CoA => 3-Methylglutaconyl-CoA. ATP + 3-Methylcrotonyl-CoA + HCO3- <=> ADP + Orthophosphate + 3-Methylglutaconyl-CoA (R04138, EC 6.4.1.4). Catalysed by 3-methylcrotonyl-CoA carboxylase alpha subunit: MCCC1 (105307325); 3-methylcrotonyl-CoA carboxylase beta subunit: MCCC2 (105300500).
7) 3-Methylglutaconyl-CoA <=> (S)-3-Hydroxy-3-methylglutaryl-CoA. (S)-3-Hydroxy-3-methylglutaryl-CoA <=> 3-Methylglutaconyl-CoA + H2O (R02085, EC 4.2.1.18). Catalysed by methylglutaconyl-CoA hydratase: AUH (105306938).
8) (S)-3-Hydroxy-3-methylglutaryl-CoA => Acetoacetate. (S)-3-Hydroxy-3-methylglutaryl-CoA <=> Acetyl-CoA + Acetoacetate (R01360, EC 4.1.3.4). Catalysed by hydroxymethylglutaryl-CoA lyase: HMGCL (105290456), HMGCLL1 (105302076).

[Reaction sequence 2]
1) Propanoyl-CoA => (S)-Methylmalonyl-CoA. ATP + Propanoyl-CoA + HCO3- <=> ADP + Orthophosphate + (S)-Methylmalonyl-CoA (R01859, EC 6.4.1.3). Catalysed by propionyl-CoA carboxylase alpha subunit: PCCA (105294140); propionyl-CoA carboxylase beta subunit: PCCB (105300824).
2) (S)-Methylmalonyl-CoA <=> (R)-Methylmalonyl-CoA. (R)-Methylmalonyl-CoA <=> (S)-Methylmalonyl-CoA (R02765, EC 5.1.99.1). Catalysed by methylmalonyl-CoA/ethylmalonyl-CoA epimerase: MCEE (105304831).
3) (R)-Methylmalonyl-CoA <=> Succinyl-CoA (R00833, EC 5.4.99.2). Catalysed by methylmalonyl-CoA mutase: MMUT (105288579).

[Further reactions]
* 3-Methyl-2-oxobutanoic acid + Thiamin diphosphate => 2-Methyl-1-hydroxypropyl-ThPP. 3-Methyl-2-oxobutanoic acid + Thiamin diphosphate <=> 2-Methyl-1-hydroxypropyl-ThPP + CO2 (R07599, EC 1.2.4.4). Catalysed by 2-oxoisovalerate dehydrogenase E1 component subunit alpha: BCKDHA; 2-oxoisovalerate dehydrogenase E1 component subunit beta: BCKDHB.
* 2-Methyl-1-hydroxypropyl-ThPP + Enzyme N6-(lipoyl)lysine <=> [Dihydrolipoyllysine-residue (2-methylpropanoyl)transferase] S-(2-methylpropanoyl)dihydrolipoyllysine + Thiamin diphosphate (R07600, EC 1.2.4.4). Catalysed by 2-oxoisovalerate dehydrogenase E1 component subunit alpha: BCKDHA; 2-oxoisovalerate dehydrogenase E1 component subunit beta: BCKDHB.
* (S)-3-Methyl-2-oxopentanoic acid + Thiamin diphosphate => 2-Methyl-1-hydroxybutyl-ThPP. (S)-3-Methyl-2-oxopentanoic acid + Thiamin diphosphate <=> 2-Methyl-1-hydroxybutyl-ThPP + CO2 (R07603, EC 1.2.4.4). Catalysed by 2-oxoisovalerate dehydrogenase E1 component subunit alpha: BCKDHA; 2-oxoisovalerate dehydrogenase E1 component subunit beta: BCKDHB.
* Enzyme N6-(lipoyl)lysine + 2-Methyl-1-hydroxybutyl-ThPP => [Dihydrolipoyllysine-residue (2-methylpropanoyl)transferase] S-(2-methylbutanoyl)dihydrolipoyllysine + Thiamin diphosphate. 2-Methyl-1-hydroxybutyl-ThPP + Enzyme N6-(lipoyl)lysine <=> [Dihydrolipoyllysine-residue (2-methylpropanoyl)transferase] S-(2-methylbutanoyl)dihydrolipoyllysine + Thiamin diphosphate (R07604, EC 1.2.4.4). Catalysed by 2-oxoisovalerate dehydrogenase E1 component subunit alpha: BCKDHA; 2-oxoisovalerate dehydrogenase E1 component subunit beta: BCKDHB.
* [Dihydrolipoyllysine-residue (2-methylpropanoyl)transferase] S-(2-methylbutanoyl)dihydrolipoyllysine => (S)-2-Methylbutanoyl-CoA + Enzyme N6-(dihydrolipoyl)lysine. (S)-2-Methylbutanoyl-CoA + Enzyme N6-(dihydrolipoyl)lysine <=> CoA + [Dihydrolipoyllysine-residue (2-methylpropanoyl)transferase] S-(2-methylbutanoyl)dihydrolipoyllysine (R03174, EC 2.3.1.168). Catalysed by 2-oxoisovalerate dehydrogenase E2 component (dihydrolipoyl transacylase): DBT.
* (S)-2-Methylbutanoyl-CoA => 2-Methylbut-2-enoyl-CoA. (S)-2-Methylbutanoyl-CoA + Acceptor <=> 2-Methylbut-2-enoyl-CoA + Reduced acceptor (R03172, EC 1.3.8.1, 1.3.8.5, 1.3.8.7). Catalysed by butyryl-CoA dehydrogenase: ACADS (105289286); acyl-CoA dehydrogenase: ACADM; short-chain 2-methylacyl-CoA dehydrogenase: ACADSB (105295679).
* 2-Methylbut-2-enoyl-CoA => (2S,3S)-3-Hydroxy-2-methylbutanoyl-CoA. (2S,3S)-3-Hydroxy-2-methylbutanoyl-CoA <=> 2-Methylbut-2-enoyl-CoA + H2O (R04204, EC 4.2.1.17). Catalysed by enoyl-CoA hydratase: ECHS1 (105300391); enoyl-CoA hydratase / 3-hydroxyacyl-CoA dehydrogenase / 3,2-trans-enoyl-CoA isomerase: EHHADH (105306896); enoyl-CoA hydratase / long-chain 3-hydroxyacyl-CoA dehydrogenase: HADHA (105289756).
* (2S,3S)-3-Hydroxy-2-methylbutanoyl-CoA <=> 2-Methylacetoacetyl-CoA. (2S,3S)-3-Hydroxy-2-methylbutanoyl-CoA + NAD+ <=> 2-Methylacetoacetyl-CoA + NADH + H+ (R04203, EC 1.1.1.178, 1.1.1.35). Catalysed by 3-hydroxyacyl-CoA dehydrogenase: HADH (105293003); enoyl-CoA hydratase / 3-hydroxyacyl-CoA dehydrogenase / 3,2-trans-enoyl-CoA isomerase: EHHADH; 3-hydroxyacyl-CoA dehydrogenase / 3-hydroxy-2-methylbutyryl-CoA dehydrogenase: HSD17B10 (105307806).
* 2-Methylacetoacetyl-CoA => Propanoyl-CoA + Acetyl-CoA. Propanoyl-CoA + Acetyl-CoA <=> CoA + 2-Methylacetoacetyl-CoA (R00927, EC 2.3.1.16). Catalysed by acetyl-CoA acyltransferase 2: ACAA2 (105292509); acetyl-CoA acyltransferase: HADHB (105289755); acetyl-CoA acyltransferase 1: ACAA1 (105295570).
* Acetyl-CoA <=> Acetoacetyl-CoA. 2 Acetyl-CoA <=> CoA + Acetoacetyl-CoA (R00238, EC 2.3.1.16, 2.3.1.9). Catalysed by acetyl-CoA C-acetyltransferase: ACAT1 (105297461), ACAT2 (105305669); acetyl-CoA acyltransferase 2: ACAA2; acetyl-CoA acyltransferase: HADHB; acetyl-CoA acyltransferase 1: ACAA1.
* Acetyl-CoA + Acetoacetyl-CoA => (S)-3-Hydroxy-3-methylglutaryl-CoA. (S)-3-Hydroxy-3-methylglutaryl-CoA + CoA <=> Acetyl-CoA + H2O + Acetoacetyl-CoA (R01978, EC 2.3.3.10). Catalysed by hydroxymethylglutaryl-CoA synthase: HMGCS1 (105301279).
* [Dihydrolipoyllysine-residue (2-methylpropanoyl)transferase] S-(2-methylpropanoyl)dihydrolipoyllysine => 2-Methylpropanoyl-CoA + Enzyme N6-(dihydrolipoyl)lysine. 2-Methylpropanoyl-CoA + Enzyme N6-(dihydrolipoyl)lysine <=> CoA + [Dihydrolipoyllysine-residue (2-methylpropanoyl)transferase] S-(2-methylpropanoyl)dihydrolipoyllysine (R02662, EC 2.3.1.168). Catalysed by 2-oxoisovalerate dehydrogenase E2 component (dihydrolipoyl transacylase): DBT.
* 2-Methylpropanoyl-CoA => 2-Methylprop-2-enoyl-CoA. 2-Methylpropanoyl-CoA + Acceptor <=> 2-Methylprop-2-enoyl-CoA + Reduced acceptor (R02661, EC 1.3.8.1, 1.3.8.5, 1.3.8.7, 1.3.99.-). Catalysed by butyryl-CoA dehydrogenase: ACADS; acyl-CoA dehydrogenase: ACADM; short-chain 2-methylacyl-CoA dehydrogenase: ACADSB; isobutyryl-CoA dehydrogenase: ACAD8 (105302934).
* 2-Methylprop-2-enoyl-CoA => (S)-3-Hydroxyisobutyryl-CoA. 2-Methylprop-2-enoyl-CoA + H2O <=> (S)-3-Hydroxyisobutyryl-CoA (R04224, EC 4.2.1.17). Catalysed by enoyl-CoA hydratase: ECHS1; enoyl-CoA hydratase / 3-hydroxyacyl-CoA dehydrogenase / 3,2-trans-enoyl-CoA isomerase: EHHADH; enoyl-CoA hydratase / long-chain 3-hydroxyacyl-CoA dehydrogenase: HADHA.
* (S)-3-Hydroxyisobutyryl-CoA => (S)-3-Hydroxyisobutyrate. (S)-3-Hydroxyisobutyryl-CoA + H2O <=> CoA + (S)-3-Hydroxyisobutyrate (R05064, EC 3.1.2.4). Catalysed by 3-hydroxyisobutyryl-CoA hydrolase: HIBCH (105289382).
* (S)-3-Hydroxyisobutyrate <=> (S)-Methylmalonate semialdehyde. (S)-3-Hydroxyisobutyrate + NAD+ <=> (S)-Methylmalonate semialdehyde + NADH + H+ (R05066, EC 1.1.1.31). Catalysed by 3-hydroxyisobutyrate dehydrogenase: HIBADH (105293183).
* (S)-Methylmalonate semialdehyde => Methylmalonate. (S)-Methylmalonate semialdehyde + NAD+ + H2O <=> Methylmalonate + NADH + H+ (R03869, EC 1.2.1.3). Catalysed by aldehyde dehydrogenase (NAD+): ALDH2 (105289228), ALDH3A2 (105291310), ALDH16A1 (105301744), 105310579; aldehyde dehydrogenase family 9 member A1: ALDH9A1 (105301520); aldehyde dehydrogenase family 7 member A1: ALDH7A1 (105290880).
* Methylmalonate => (R)-Methylmalonyl-CoA. Methylmalonate + CoA + ATP <=> (R)-Methylmalonyl-CoA + AMP + Diphosphate (R03383, EC 6.2.1.-). Catalysed by malonyl-CoA/methylmalonyl-CoA synthetase: ACSF3 (105299907).
* (S)-Methylmalonate semialdehyde => Methylmalonate. Methylmalonate + Hydrogen peroxide <=> (S)-Methylmalonate semialdehyde + Oxygen + H2O (R03871, EC 1.2.3.1). Catalysed by aldehyde oxidase: 105298171, 105298172.
* 3-Methylcrotonyl-CoA <=> 3-Hydroxyisovaleryl-CoA. 3-Hydroxyisovaleryl-CoA <=> 3-Methylcrotonyl-CoA + H2O (R04137, EC 4.2.1.17). Catalysed by enoyl-CoA hydratase: ECHS1; enoyl-CoA hydratase / 3-hydroxyacyl-CoA dehydrogenase / 3,2-trans-enoyl-CoA isomerase: EHHADH; enoyl-CoA hydratase / long-chain 3-hydroxyacyl-CoA dehydrogenase: HADHA.
* Acetoacetate <=> Acetoacetyl-CoA. Succinyl-CoA + Acetoacetate <=> Succinate + Acetoacetyl-CoA (R00410, EC 2.8.3.5). Catalysed by 3-oxoacid CoA-transferase: OXCT1 (105299090).
* Acetoacetate => Acetoacetyl-CoA. ATP + Acetoacetate + CoA <=> AMP + Diphosphate + Acetoacetyl-CoA (R01357, EC 6.2.1.16). Catalysed by acetoacetyl-CoA synthetase: AACS (105306718).
* L-Valine <=> 3-Methyl-2-oxobutanoic acid. L-Valine + 2-Oxoglutarate <=> 3-Methyl-2-oxobutanoic acid + L-Glutamate (R01214, EC 2.6.1.42). Catalysed by branched-chain amino acid aminotransferase: BCAT1, BCAT2, 105310860.
* (R)-3-Amino-2-methylpropanoate <=> 2-Methyl-3-oxopropanoate. (R)-3-Amino-2-methylpropanoate + Pyruvate <=> 2-Methyl-3-oxopropanoate + L-Alanine (R02050, EC 2.6.1.40). Catalysed by alanine-glyoxylate transaminase / (R)-3-amino-2-methylpropionate-pyruvate transaminase: AGXT2 (105305880).
* 2-Methyl-3-oxopropanoate => Propanoyl-CoA. 2-Methyl-3-oxopropanoate + CoA + NAD+ <=> Propanoyl-CoA + CO2 + NADH + H+ (R00922, EC 1.2.1.27). Catalysed by malonate-semialdehyde dehydrogenase (acetylating) / methylmalonate-semialdehyde dehydrogenase: ALDH6A1 (105299239).
* L-Isoleucine => (S)-3-Methyl-2-oxopentanoic acid. L-Isoleucine + H2O + Oxygen <=> (S)-3-Methyl-2-oxopentanoic acid + Ammonia + Hydrogen peroxide (R02197, EC 1.4.3.2). Catalysed by L-amino-acid oxidase: IL4I1 (105301784), 105304057.
* L-Isoleucine <=> (S)-3-Methyl-2-oxopentanoic acid. L-Isoleucine + 2-Oxoglutarate <=> (S)-3-Methyl-2-oxopentanoic acid + L-Glutamate (R02199, EC 2.6.1.42). Catalysed by branched-chain amino acid aminotransferase: BCAT1, BCAT2, 105310860.
* L-3-Aminoisobutanoate <=> (S)-Methylmalonate semialdehyde. L-3-Aminoisobutanoate + 2-Oxoglutarate <=> (S)-Methylmalonate semialdehyde + L-Glutamate (R04188, EC 2.6.1.22). Catalysed by 4-aminobutyrate aminotransferase / (S)-3-amino-2-methylpropionate transaminase: ABAT (105290956).

The pathway described above: Valine, leucine and isoleucine degradation - Pteropus vampyrus (large flying fox)
KEGG pathway pvp00280
Class: Metabolism > Amino acid metabolism

[Modules complete in this genome]
* Leucine degradation, leucine => acetoacetate + acetyl-CoA (M00036)
* Propanoyl-CoA metabolism, propanoyl-CoA => succinyl-CoA (M00741)
